Organism: Maritimibacter alkaliphilus HTCC2654. Proteins placed by automatic annotation (unreviewed entries).

Sub-pathway: D-alanine from L-alanine
Step 1 of 1: alanine racemase (EC 5.1.1.1). Genes: RB2654_02299 (A3VDB8)
  L-alanine = D-alanine [RHEA:20249]

Pathway: D-alanine biosynthesis (amino-acid biosynthesis) in Maritimibacter alkaliphilus HTCC2654.
